Small cell lung cancer - Molossus molossus (Pallas's mastiff bat)
KEGG pathway mmf05222
Organism: Molossus molossus (Pallas's mastiff bat) (Eukaryotes > Animals > Mammals > Chiroptera)
Projected from a reference pathway through KEGG orthologs, so not all of it need apply to this organism.
Class: Human Diseases > Cancer: specific types

Lung cancer is a leading cause of cancer death among men and women in industrialized countries. Small cell lung carcinoma (SCLC) is a highly aggressive neoplasm, which accounts for approximately 25% of all lung cancer cases. Molecular mechanisms altered in SCLC include induced expression of oncogene, MYC, and loss of tumorsuppressor genes, such as p53, PTEN, RB, and FHIT. The overexpression of MYC proteins in SCLC is largely a result of gene amplification. Such overexpression leads to more rapid proliferation and loss of terminal differentiation. Mutation or deletion of p53 or PTEN can lead to more rapid proliferation and reduced apoptosis. The retinoblastoma gene RB1 encodes a nuclear phosphoprotein that helps to regulate cell-cycle progression. The fragile histidine triad gene FHIT encodes the enzyme diadenosine triphosphate hydrolase, which is thought to have an indirect role in proapoptosis and cell-cycle control.

Interactions and regulation (reference wiring, genes placed by orthology)
- Key: -> activation, -| inhibition, => induced expression, =| repressed expression, --- binding, -+- dissociation, ..> indirect effect, -/- lost interaction, ... state change.
- Retinoate/9-cis-Retinoic acid -/- the complex of RXRA/RXRB/RXRG + RARB
- BCL2 -| BAX
- TP53 -/- CDKN1A; GADD45B/GADD45A/GADD45G; BAX; BAK1; DDB2; POLK
- 118615920 [CYC]/118620489 [CYC]/118638529 [CYC] -/- CASP9
- CASP9 -/- CASP3
- APAF1 -/- CASP9
- SKP2 -| CDKN1B
- CDKN1B -| the complex of CCNE2/CCNE1 + CDK2
- the complex of CCNE2/CCNE1 + CDK2 phosphorylates RB1
- E2F1/E2F2/E2F3 -+- RB1
- the complex of MAX + MYC => the complex of CDK4/CDK6 + CCND1
- the complex of MAX + MYC -| ZBTB17
- ZBTB17 => 118630258 [CDKN2B]
- 118630258 [CDKN2B] -| the complex of CDK4/CDK6 + CCND1
- the complex of CDK4/CDK6 + CCND1 phosphorylates RB1
- LAMC1 group (LAMC1, LAMB1, LAMA1, LAMA2, FN1, COL4A2, COL4A1, COL4A3, COL4A4, COL4A5, COL4A6, LAMA5, LAMA3, LAMA4, LAMB2, LAMB3, LAMB4, LAMC2, LAMC3, 118632978 [LAMB2]) -> the complex of ITGB1 + ITGA2B group (ITGA2B, ITGA2, ITGA3, ITGA6, ITGAV)
- the complex of ITGB1 + ITGA2B group -> PTK2
- PTK2 -> PIK3CA group (PIK3CA, PIK3CD, PIK3CB, PIK3R2, PIK3R1, 118626685 [PIK3R1_2_3])
- PIK3CA group is linked to AKT1 group (AKT1, AKT2, AKT3, 118619617 [AKT]) via Phosphatidylinositol-3,4,5-trisphosphate
- AKT1 group -> CHUK/IKBKB/IKBKG (phosphorylation)
- CHUK/IKBKB/IKBKG phosphorylates NFKBIA
- NFKBIA -+- NFKB1/RELA
- NFKB1/RELA => CCND1; BIRC2 group (BIRC2, XIAP, BIRC7, 118628047 [BIRC2_3]); BCL2L1; TRAF1 group (TRAF1, TRAF2, TRAF3, TRAF6, TRAF4, TRAF5); PTGS2; NOS2
- PTEN -/- Phosphatidylinositol-3,4,5-trisphosphate

Genes
- PIK3CA (118617106): phosphatidylinositol 4,5-bisphosphate 3-kinase catalytic subunit alpha isoform isoform X1 [K00922; EC 2.7.1.153]
- PIK3CD (118626944): phosphatidylinositol 4,5-bisphosphate 3-kinase catalytic subunit delta isoform isoform X1 [K00922; EC 2.7.1.153]
- PIK3CB (118632927): phosphatidylinositol 4,5-bisphosphate 3-kinase catalytic subunit beta isoform isoform X1 [K00922; EC 2.7.1.153]
- PTEN (118632142): phosphatidylinositol 3,4,5-trisphosphate 3-phosphatase and dual-specificity protein phosphatase PTEN isoform X1 [K01110; EC 3.1.3.16, 3.1.3.48, 3.1.3.67]
- FHIT (118633396): bis(5'-adenosyl)-triphosphatase [K01522; EC 3.6.1.29]
- APAF1 (118623170): apoptotic protease-activating factor 1 isoform X1 [K02084]
- CDK4 (118624208): cyclin-dependent kinase 4 isoform X1 [K02089; EC 2.7.11.22]
- CDK6 (118620055): cyclin-dependent kinase 6 [K02091; EC 2.7.11.22]
- BAX (118638701): apoptosis regulator BAX [K02159]
- BCL2 (118619009): apoptosis regulator Bcl-2 isoform X1 [K02161]
- CASP3 (118622705): caspase-3 isoform X1 [K02187; EC 3.4.22.56]
- CDK2 (118624453): cyclin-dependent kinase 2 isoform X1 [K02206; EC 2.7.11.22]
- NFKB1 (118624789): nuclear factor NF-kappa-B p105 subunit isoform X1 [K02580]
- PIK3R2 (118616460): phosphatidylinositol 3-kinase regulatory subunit beta [K02649]
- 118626685: phosphatidylinositol 3-kinase regulatory subunit gamma isoform X1 [K02649]
- PIK3R1 (118642883): phosphatidylinositol 3-kinase regulatory subunit alpha isoform X1 [K02649]
- TRAF1 (118630181): TNF receptor-associated factor 1 [K03172]
- TRAF2 (118629846): TNF receptor-associated factor 2 isoform X1 [K03173; EC 2.3.2.27]
- TRAF3 (118633499): TNF receptor-associated factor 3 isoform X1 [K03174]
- TRAF6 (118628151): TNF receptor-associated factor 6 isoform X1 [K03175; EC 2.3.2.27]
- POLK (118642579): DNA polymerase kappa isoform X1 [K03511; EC 2.7.7.7]
- SKP2 (118641733): S-phase kinase-associated protein 2 isoform X1 [K03875]
- MYC (118631560): myc proto-oncogene protein [K04377]
- CASP9 (118626427): caspase-9 isoform X1 [K04399; EC 3.4.22.62]
- GADD45B (118615490): growth arrest and DNA damage-inducible protein GADD45 beta [K04402]
- GADD45A (118627118): growth arrest and DNA damage-inducible protein GADD45 alpha [K04402]
- GADD45G (118643440): growth arrest and DNA damage-inducible protein GADD45 gamma [K04402]
- TP53 (118634552): cellular tumor antigen p53 isoform X1 [K04451]
- MAX (118629292): protein max isoform X1 [K04453]
- 118619617: LOW QUALITY PROTEIN: RAC-alpha serine/threonine-protein kinase-like [K04456; EC 2.7.11.1]
- AKT1 (118630299): RAC-alpha serine/threonine-protein kinase [K04456; EC 2.7.11.1]
- AKT2 (118638405): RAC-beta serine/threonine-protein kinase isoform X1 [K04456; EC 2.7.11.1]
- AKT3 (118640620): RAC-gamma serine/threonine-protein kinase isoform X1 [K04456; EC 2.7.11.1]
- CHUK (118632312): inhibitor of nuclear factor kappa-B kinase subunit alpha isoform X1 [K04467; EC 2.7.11.10]
- CCND1 (118628257): G1/S-specific cyclin-D1 [K04503]
- BCL2L1 (118618234): bcl-2-like protein 1 [K04570]
- 118630258: cyclin-dependent kinase 4 inhibitor B [K04685]
- XIAP (118635819): E3 ubiquitin-protein ligase XIAP isoform X1 [K04725; EC 2.3.2.27]
- NFKBIA (118617230): NF-kappa-B inhibitor alpha [K04734]
- RELA (118628367): transcription factor p65 [K04735]
- LAMC1 (118637553): laminin subunit gamma-1 [K05635]
- LAMB1 (118620200): laminin subunit beta-1 [K05636]
- LAMA1 (118619232): laminin subunit alpha-1 [K05637]
- LAMA2 (118620756): laminin subunit alpha-2 [K05637]
- FN1 (118625141): fibronectin isoform X1 [K05717]
- ITGB1 (118629439): integrin beta-1 isoform X1 [K05719]
- PTK2 (118631501): focal adhesion kinase 1 isoform X1 [K05725; EC 2.7.10.2]
- COL4A2 (118622695): collagen alpha-2(IV) chain [K06237]
- COL4A1 (118622696): collagen alpha-1(IV) chain [K06237]
- COL4A3 (118625059): collagen alpha-3(IV) chain [K06237]
- COL4A4 (118625279): collagen alpha-4(IV) chain [K06237]
- COL4A5 (118635971): collagen alpha-5(IV) chain [K06237]
- COL4A6 (118636270): collagen alpha-6(IV) chain [K06237]
- LAMA5 (118618302): laminin subunit alpha-5 [K06240]
- LAMA3 (118618751): laminin subunit alpha-3 isoform X1 [K06240]
- LAMA4 (118621696): laminin subunit alpha-4 [K06241]
- 118632978: LOW QUALITY PROTEIN: laminin subunit beta-2-like [K06243]
- LAMB2 (118633325): laminin subunit beta-2 [K06243]
- LAMB3 (118637303): laminin subunit beta-3 [K06244]
- LAMB4 (118619640): LOW QUALITY PROTEIN: laminin subunit beta-4 [K06245]
- LAMC2 (118637413): laminin subunit gamma-2 [K06246]
- LAMC3 (118629990): laminin subunit gamma-3 [K06247]
- ITGA2B (118633914): integrin alpha-IIb [K06476]
- ITGA2 (118641528): integrin alpha-2 [K06481]
- ITGA3 (118634657): integrin alpha-3 isoform X1 [K06482]
- ITGA6 (118625272): integrin alpha-6 isoform X1 [K06485]
- ITGAV (118625208): integrin alpha-V isoform X1 [K06487]
- RB1 (118622512): retinoblastoma-associated protein isoform X1 [K06618]
- E2F3 (118626466): transcription factor E2F3 isoform X1 [K06620]
- CDKN1B (118624260): cyclin-dependent kinase inhibitor 1B [K06624]
- CDKN1A (118621843): cyclin-dependent kinase inhibitor 1 [K06625]
- CCNE2 (118631401): G1/S-specific cyclin-E2 isoform X1 [K06626]
- CCNE1 (118639006): G1/S-specific cyclin-E1 [K06626]
- IKBKB (118622317): inhibitor of nuclear factor kappa-B kinase subunit beta isoform X1 [K07209; EC 2.7.11.10]
- IKBKG (118635619): NF-kappa-B essential modulator isoform X1 [K07210]
- RXRA (118629388): retinoic acid receptor RXR-alpha isoform X1 [K08524]
- RXRB (118621531): retinoic acid receptor RXR-beta isoform X1 [K08525]
- RXRG (118637300): retinoic acid receptor RXR-gamma [K08526]
- RARB (118633495): retinoic acid receptor beta [K08528]
- 118615920: cytochrome c-like [K08738]
- 118620489: cytochrome c [K08738]
- 118638529: cytochrome c-like [K08738]
- E2F2 (118626004): transcription factor E2F2 isoform X1 [K09389]
- TRAF4 (118634970): TNF receptor-associated factor 4 [K09848]
- TRAF5 (118637497): TNF receptor-associated factor 5 isoform X1 [K09849]
- DDB2 (118627554): DNA damage-binding protein 2 [K10140]
- ZBTB17 (118626582): zinc finger and BTB domain-containing protein 17 isoform X1 [K10500]
- PTGS2 (118637857): prostaglandin G/H synthase 2 [K11987; EC 1.14.99.1]
- NOS2 (118634857): nitric oxide synthase, inducible [K13241; EC 1.14.13.39]
- BAK1 (118621850): bcl-2 homologous antagonist/killer [K14021]
- BIRC2 (118627996): baculoviral IAP repeat-containing protein 2 isoform X1 [K16060]
- 118628047: baculoviral IAP repeat-containing protein 3-like [K16060]
- BIRC7 (118618398): baculoviral IAP repeat-containing protein 7 [K16061]
- E2F1 (118618748): transcription factor E2F1 [K17454]
